AGORA2 Actinomyces timonensis DSM 23838: Propanoate metabolism
Organism: Actinomyces timonensis DSM 23838
4 reactions and 8 genes.

- Acetoacetate + ATP + Coenzyme A => Acetoacetyl-CoA + AMP + Diphosphate in the cytosol. Acetoacetyl Coenzyme A:Acetate Coa-Transferase (EC 6.2.1.16), encoded by unknown gene and (A1QA_RS12870 or A1QA_RS15510 or A1QA_RS0112670 or A1QA_RS0112675).
- 2-Oxobutanoate + Coenzyme A => Formate + Propanoyl-CoA in the cytosol. 2-Oxobutanoate formate lyase (EC 2.3.1.54), encoded by A1QA_RS0109755 or A1QA_RS0109760.
- hydrogenphosphate + Propanoyl-CoA => Coenzyme A + Propanoyl phosphate in the cytosol. Phosphate acetyltransferase (EC 2.3.1.8), encoded by A1QA_RS0101975.
- ADP + Propanoyl phosphate <=> ATP + Propionate in the cytosol. Propionate kinase (EC 2.7.2.1), encoded by A1QA_RS0101980.

Genes: A1QA_RS12870, A1QA_RS15510, A1QA_RS0112670, A1QA_RS0112675, A1QA_RS0109755, A1QA_RS0109760, A1QA_RS0101980, A1QA_RS0101975